1,6-anhydro-N-acetylmuramate degradation in Ewingella americana ATCC 33852

Class: Amino-sugar metabolism. Proteins placed by automatic annotation (unreviewed entries).

Member: anhydro-N-acetylmuramic acid kinase (EC 2.7.1.170). Genes: anmK (GEAM_2020, A0A085GAF5)
  1,6-anhydro-N-acetyl-beta-muramate + ATP + H2O = N-acetyl-D-muramate 6-phosphate + ADP + H(+) [RHEA:24952]
Member: N-acetylmuramic acid 6-phosphate etherase (EC 4.2.1.126). Genes: murQ (GEAM_2814, A0A085G7G7)
  N-acetyl-D-muramate 6-phosphate + H2O = N-acetyl-D-glucosamine 6-phosphate + (R)-lactate [RHEA:26410]
